Organism: Malus domestica
Source: MapMan bin assignment (PLAZA 5.0)

Genes assigned to this bin (7):
MD07G1300900, MD01G1218900, MD01G1228900, MD01G1229100, MD07G1300500, MD07G1300200, MD07G1300700

MapMan bin: Cell wall organisation > lignin > monolignol biosynthesis > caffeic acid O-methyltransferase (COMT)
Identifier: 21.6.1.7
Parent bin: Cell wall organisation > lignin > monolignol biosynthesis
